Fatty Acid Metabolism in Streptacidiphilus albus JL83
Subsystem of EMBL GEMs Streptacidiphilus albus JL83, a genome-scale metabolic model of Streptacidiphilus albus JL83. It holds 6 reactions and 3 genes.
The model file names no subsystems; reactions are grouped by the subsystem or pathway that their identifiers have in BiGG, VMH, KEGG or MetaCyc, so a group may be only a fragment of its pathway.

- H+ + NADPH + O2 + Stearoyl-CoA (n-C18:0CoA) -> 2 H2O + NADP+ + Octadecenoyl-CoA (n-C18:1CoA) in the cytosol. Stearoyl CoA desaturase  n C180CoA   n C181CoA (EC 1.14.19.1), encoded by WP_034090306.1.
- Dodecanoate (n-C12:0) + 3 H+ + Malonyl-CoA + 2 NADPH -> CO2 + CoA + H2O + 2 NADP+ + Tetradecanoate (n-C14:0) in the cytosol. Fatty acid synthase  n C140 (EC 2.3.1.85), encoded by WP_081982249.1.
- H2O + Phosphatidyl 1D myo inositol -> 1,2-Diacyl-sn-glycerol (dihexadecanoyl, n-C16:0) + H+ + 1D-myo-Inositol 1-phosphate in the cytosol. PLCD, encoded by WP_034091872.1.
- H2O + Phosphatidylethanolamine (dihexadecanoyl, n-C16:0) -> 2-Acyl-sn-glycero-3-phosphoethanolamine (n-C16:0) + H+ + Hexadecanoate (n-C16:0) in the cytosol. PLIPA1E160 (EC 3.1.1.32), no gene assigned.
- H2O + Phosphatidylethanolamine (dioctadecanoyl, n-C18:0) -> 2-Acyl-sn-glycero-3-phosphoethanolamine (n-C18:0) + H+ + Octadecanoate (n-C18:0) in the cytosol. PLIPA1E180 (EC 3.1.1.32), no gene assigned.
- 3 H+ + Malonyl-CoA + 2 NADPH + Octadecanoate (n-C18:0) -> CO2 + CoA + H2O + 2 NADP+ + Arachidic acid in the cytosol. FAS200, no gene assigned.